# Predicted complex CGA-MTM1-MTMR12-PTPN9 and others
Organism: Homo sapiens
Complex Portal accession: CPX-19116

Components:
CGA (Glycoprotein hormones alpha chain, UniProt P01215)
PTPN9 (Tyrosine-protein phosphatase non-receptor type 9, UniProt P43378)
MTM1 (Myotubularin, UniProt Q13496)
ZBTB33 (Transcriptional regulator Kaiso, UniProt Q86T24)
TRIML2 (Probable E3 ubiquitin-protein ligase TRIML2, UniProt Q8N7C3)
MTMR12 (Myotubularin-related protein 12, UniProt Q9C0I1)

hu.MAP: huMAP3_13617.1
Evidence: machine learning method evidence used in automatic assertion (ECO:0008004)